Lipoate biosynthesis in Trabulsiella odontotermitis TBY01

Genome GCF_030053895.1 (Gammaproteobacteria); 2 of 3 orthologous groups present.

- LipA, Lipoate synthase (COG0320; EC 2.8.1.8): QMG90_RS15150 (WP_283280448.1, 321 aa)
- LplA, Lipoate-protein ligase A (COG0095; EC 6.3.1.20): QMG90_RS18295 (WP_283281065.1, 338 aa)
Not found in this genome: LipB (COG0321)
